A KEGG organism pathway
Organism: Burkholderia metallica (Prokaryotes > Bacteria > Betaproteobacteria > Burkholderia)
The steps and any description are KEGG's general ones. This genome's genes are matched to them by orthology.

## Reaction sequence 1
1) D-Glucose 1-phosphate => dTDP-glucose. dTTP + D-Glucose 1-phosphate <=> Diphosphate + dTDP-glucose (R02328, EC 2.7.7.24). Catalysed by glucose-1-phosphate thymidylyltransferase: WJ16_03510, WJ16_04015.
2) dTDP-glucose => dTDP-4-oxo-6-deoxy-D-glucose. dTDP-glucose <=> dTDP-4-oxo-6-deoxy-D-glucose + H2O (R06513, EC 4.2.1.46). Catalysed by dTDP-glucose 4,6-dehydratase: WJ16_03500, WJ16_04010.
3) dTDP-4-oxo-6-deoxy-D-glucose <=> dTDP-4-dehydro-beta-L-rhamnose (R06514, EC 5.1.3.13). Catalysed by dTDP-4-dehydrorhamnose 3,5-epimerase: WJ16_03515, WJ16_04020.
4) dTDP-4-dehydro-beta-L-rhamnose => dTDP-L-rhamnose. dTDP-L-rhamnose + NADP+ <=> dTDP-4-dehydro-beta-L-rhamnose + NADPH + H+ (R02777, EC 1.1.1.133). Catalysed by dTDP-4-dehydrorhamnose reductase: WJ16_03505, WJ16_04025, WJ16_19550.

## Compounds on the reference map, across all species
D-Glucose 1-phosphate; dTDP-4-dehydro-beta-L-rhamnose; dTDP-glucose; dTDP-6-deoxy-beta-L-talose; dTDP-L-rhamnose; dTDP-4-amino-4,6-dideoxy-D-glucose; dTDP-D-glucuronate; dTDP-3,4-dioxo-2,6-dideoxy-D-glucose; dTDP-D-fucose; dTDP-4-dimethylamino-4,6-dideoxy-5-C-methyl-D-allose; dTDP-4-oxo-5-C-methyl-L-rhamnose; dTDP-4-amino-4,6-dideoxy-5-C-methyl-D-allose; dTDP-4-oxo-6-deoxy-D-glucose; dTDP-3-oxo-6-deoxy-D-glucose; dTDP-3-oxo-4,6-dideoxy-D-glucose; dTDP-3-amino-3,4,6-trideoxy-D-glucose; dTDP-D-desosamine; dTDP-6-deoxy-D-allose; dTDP-3-methyl-4-oxo-2,6-dideoxy-L-allose; dTDP-L-mycarose; Maltol; dTDP-L-megosamine; dTDP-L-olivose; dTDP-L-oleandrose; dTDP-4-oxo-2,6-dideoxy-D-glucose; dTDP-3-amino-3,6-dideoxy-D-glucose; dTDP-4-oxo-6-deoxy-D-allose; dTDP-4-oxo-2,6-dideoxy-L-mannose; dTDP-4-oxo-2,6-dideoxy-D-allose; dTDP-D-mycaminose; dTDP-3-amino-2,3,6-trideoxy-4-keto-D-glucose; dTDP-5-dimethyl-L-lyxose; dTDP-3-oxo-2,6-dideoxy-D-glucose; dTDP-2,6-dideoxy-D-kanosamine; dTDP-D-angolosamine; dTDP-4-oxo-2,3,6-trideoxy-D-glucose; dTDP-4-amino-2,3,4,6-tetradeoxy-D-glucose; dTDP-D-forosamine; dTDP-3-methyl-4-oxo-2,6-dideoxy-D-glucose; dTDP-3-amino-3,6-dideoxy-alpha-D-galactopyranose; dTDP-3-dimethylamino-3,6-dideoxy-alpha-D-galactopyranose; dTDP-3-dehydro-6-deoxy-alpha-D-galactopyranose; dTDP-3-acetamido-3,6-dideoxy-alpha-D-galactopyranose; dTDP-alpha-D-fucofuranose; dTDP-3-O-methyl-4-oxo-2,6-dideoxy-L-mannose; dTDP-3-N,N-dimethylamino-2,3,6-trideoxy-4-keto-D-glucose; dTDP-3-N,N-dimethylamino-4-oxo-2,3,6-trideoxy-L-allose; dTDP-4-hydroxyamino-4,6-dideoxy-alpha-D-glucose; dTDP-4-deoxy-4-thio-alpha-D-digitoxose; dTDP-3-O-methyl-beta-L-rhamnose; dTDP-4-oxo-alpha-D-xylose; dTDP-4-oxo-2-deoxy-alpha-D-pentos-2-ene; dTDP-4-oxo-2-deoxy-beta-L-xylose; dTDP-4-amino-2,4-dideoxy-beta-L-xylose; dTDP-4-methylamino-2,4-dideoxy-beta-L-xylose; dTDP-4-ethylamino-3-O-methyl-2,4-dideoxy-L-threo-pentopyranose; dTDP-3-methyl-4-oxo-alpha-D-ribopyranose; dTDP-madurosamine

Name of this pathway: Polyketide sugar unit biosynthesis - Burkholderia metallica
KEGG pathway bmec00523
Class: Metabolism > Metabolism of terpenoids and polyketides

## Modules complete in this genome
  dTDP-L-Rha biosynthesis, Glc-1P => dTDP-L-Rha (M00793)

## Related pathways
  Novobiocin biosynthesis; Staurosporine biosynthesis; Amino sugar and nucleotide sugar metabolism; Streptomycin biosynthesis
